Molybdopterin biosynthesis in Runella rosea

Class: Cofactor biosynthesis. Proteins placed by automatic annotation (unreviewed entries).

Member: molybdopterin molybdotransferase (EC 2.10.1.1). Genes: DR864_14160 (A0A344TJI9)
  adenylyl-molybdopterin + molybdate = Mo-molybdopterin + AMP + H(+) [RHEA:35047]
Member: GTP 3',8-cyclase (EC 4.1.99.22). Genes: moaA (DR864_02175, A0A344TD96)
  GTP + AH2 + S-adenosyl-L-methionine = (8S)-3',8-cyclo-7,8-dihydroguanosine 5'-triphosphate + 5'-deoxyadenosine + L-methionine + A + H(+) [RHEA:49576]
Member: cyclic pyranopterin monophosphate synthase (EC 4.6.1.17). Genes: moaC (DR864_20660, A0A344TMW6)
  (8S)-3',8-cyclo-7,8-dihydroguanosine 5'-triphosphate = cyclic pyranopterin phosphate + diphosphate [RHEA:49580]
Other members. Genes: DR864_00515 (A0A344TCE4)
